AGORA2 Staphylococcus lentus ERR2221130: Sulfur metabolism
Organism: Staphylococcus lentus ERR2221130
3 reactions and 7 genes.

1. sulfite reductase (NADPH2) (SULR), EC 1.8.2.2
   3 Water + Hydrogen sulfide + 3 Nicotinamide adenine dinucleotide phosphate <-> 5 proton + 3 Nicotinamide adenine dinucleotide phosphate - reduced + Sulfite  (cytosol)
   Genes: ERR2221130.contigs.RAST.CDS.1457 and ERR2221130.contigs.RAST.CDS.1458

2. AMP,sulfite:thioredoxin-disulfide oxidoreductase(adenosine-5-phosphosulfate-forming) (PAAMOR), EC 1.8.4.10
   Water + Phosphoadenosine phosphosulfate + Reduced thioredoxin -> AMP + 2 proton + hydrogenphosphate + Sulfite + Oxidized thioredoxin  (cytosol)
   Genes: ERR2221130.contigs.RAST.CDS.1459 and ERR2221130.contigs.RAST.CDS.1459

3. Thioredoxin reductase (EC 1.8.1.9) (TRDRr)
   proton + Nicotinamide adenine dinucleotide phosphate - reduced + Oxidized thioredoxin <-> Nicotinamide adenine dinucleotide phosphate + Reduced thioredoxin  (cytosol)
   Genes: ERR2221130.contigs.RAST.CDS.553 or ERR2221130.contigs.RAST.CDS.439 or ERR2221130.contigs.RAST.CDS.571 or ERR2221130.contigs.RAST.CDS.2707

Genes: ERR2221130.contigs.RAST.CDS.1459, ERR2221130.contigs.RAST.CDS.1457, ERR2221130.contigs.RAST.CDS.1458, ERR2221130.contigs.RAST.CDS.553, ERR2221130.contigs.RAST.CDS.439, ERR2221130.contigs.RAST.CDS.571, ERR2221130.contigs.RAST.CDS.2707